A KEGG organism pathway
Organism: Chromohalobacter israelensis (Prokaryotes > Bacteria > other Gammaproteobacteria > Chromohalobacter)
The steps and any description are KEGG's general ones. This genome's genes are matched to them by orthology.

Reactions
5-Oxoproline => L-Glutamate. ATP + 5-Oxoproline + 2 H2O <=> ADP + Orthophosphate + L-Glutamate (R00251, EC 3.5.2.9). Catalysed by 5-oxoprolinase (ATP-hydrolysing) subunit A: Csal_1029; 5-oxoprolinase (ATP-hydrolysing) subunit B: Csal_1030; 5-oxoprolinase (ATP-hydrolysing) subunit C: Csal_1031.
Glutathione => Cys-Gly + L-Glutamate. Glutathione + H2O <=> Cys-Gly + L-Glutamate (R00494, EC 3.4.19.13). Catalysed by gamma-glutamyltranspeptidase / glutathione hydrolase: Csal_1740, Csal_2329.
Glutathione + L-Amino acid => (5-L-Glutamyl)-L-amino acid + Cys-Gly. Glutathione + L-Amino acid <=> Cys-Gly + (5-L-Glutamyl)-L-amino acid (R01262, EC 2.3.2.2). Catalysed by gamma-glutamyltranspeptidase / glutathione hydrolase: Csal_1740, Csal_2329.
R-S-Glutathione => R-S-Cysteinylglycine + L-Glutamate. R-S-Glutathione + H2O <=> R-S-Cysteinylglycine + L-Glutamate (R03916, EC 2.3.2.2). Catalysed by gamma-glutamyltranspeptidase / glutathione hydrolase: Csal_1740, Csal_2329.
Glutathione <=> Cys-Gly + 5-Oxoproline (R11861, EC 4.3.2.7). Catalysed by glutathione-specific gamma-glutamylcyclotransferase: Csal_0174.

Name of this pathway: Glutathione metabolism - Chromohalobacter israelensis
KEGG pathway csa00480
Class: Metabolism > Metabolism of other amino acids

Modules complete in this genome
Glutathione biosynthesis, glutamate => glutathione (M00118)
